A KEGG organism pathway
Organism: Pseudomonas multiresinivorans (Prokaryotes > Bacteria > other Gammaproteobacteria > Pseudomonas)
The steps and any description are KEGG's general ones. This genome's genes are matched to them by orthology.

Reaction sequence 1:
1) Phosphatidate => CDP-diacylglycerol. CTP + Phosphatidate <=> Diphosphate + CDP-diacylglycerol (R01799, EC 2.7.7.41). Catalysed by phosphatidate cytidylyltransferase: G4G71_01470, G4G71_24670.
2) CDP-diacylglycerol => Phosphatidylserine. CDP-diacylglycerol + L-Serine <=> CMP + Phosphatidylserine (R01800, EC 2.7.8.8). Catalysed by CDP-diacylglycerol---serine O-phosphatidyltransferase: pssA (G4G71_07590).
3) Phosphatidylserine => Phosphatidylethanolamine. Phosphatidylserine <=> Phosphatidylethanolamine + CO2 (R02055, EC 4.1.1.65). Catalysed by phosphatidylserine decarboxylase: psd (G4G71_05885).

Further reactions:
- 1,2-Diacyl-sn-glycerol => Phosphatidate. ATP + 1,2-Diacyl-sn-glycerol <=> ADP + Phosphatidate (R02240, EC 2.7.1.107). Catalysed by diacylglycerol kinase (ATP): G4G71_24460.
- sn-Glycero-3-phosphocholine => sn-Glycerol 3-phosphate + Choline. sn-Glycero-3-phosphocholine + H2O <=> Choline + sn-Glycerol 3-phosphate (R01030, EC 3.1.4.46). Catalysed by glycerophosphoryl diester phosphodiesterase: G4G71_16890, G4G71_20205.
- sn-Glycerol 3-phosphate <=> Glycerone phosphate. sn-Glycerol 3-phosphate + NAD+ <=> Glycerone phosphate + NADH + H+ (R00842, EC 1.1.1.94). Catalysed by glycerol-3-phosphate dehydrogenase (NAD(P)+): G4G71_23160.
- 1-Acyl-sn-glycerol 3-phosphate => Phosphatidate. Phosphatidate + CoA <=> 1-Acyl-sn-glycerol 3-phosphate + Acyl-CoA (R02241, EC 2.3.1.51). Catalysed by 1-acyl-sn-glycerol-3-phosphate acyltransferase: G4G71_02795, G4G71_21820.
- sn-Glycerol 3-phosphate <=> Glycerone phosphate. sn-Glycerol 3-phosphate + NADP+ <=> Glycerone phosphate + NADPH + H+ (R00844, EC 1.1.1.94). Catalysed by glycerol-3-phosphate dehydrogenase (NAD(P)+): G4G71_23160.
- sn-Glycerol 3-phosphate <=> Glycerone phosphate. sn-Glycerol 3-phosphate + FAD <=> Glycerone phosphate + FADH2 (R00848, EC 1.1.5.3). Catalysed by glycerol-3-phosphate dehydrogenase: G4G71_20355, glpD (G4G71_25675).
- sn-Glycerol 3-phosphate => 1-Acyl-sn-glycerol 3-phosphate. sn-Glycerol 3-phosphate + Acyl-CoA <=> 1-Acyl-sn-glycerol 3-phosphate + CoA (R00851, EC 2.3.1.15). Catalysed by glycerol-3-phosphate O-acyltransferase: plsB (G4G71_24785).
- sn-Glycerol 3-phosphate => CDP-glycerol. CTP + sn-Glycerol 3-phosphate <=> Diphosphate + CDP-glycerol (R00856, EC 2.7.7.39). Catalysed by glycerol-3-phosphate cytidylyltransferase: G4G71_24815.
- sn-Glycerol 3-phosphate => 1-Acyl-sn-glycerol 3-phosphate. Acyl phosphate + sn-Glycerol 3-phosphate <=> 1-Acyl-sn-glycerol 3-phosphate + Orthophosphate (R12241, EC 2.3.1.275). Catalysed by acyl phosphate:glycerol-3-phosphate acyltransferase: plsY (G4G71_29825).
- Ethanolamine <=> Acetaldehyde. Ethanolamine <=> Acetaldehyde + Ammonia (R00749, EC 4.3.1.7). Catalysed by ethanolamine ammonia-lyase large subunit: G4G71_19885, G4G71_28275; ethanolamine ammonia-lyase small subunit: G4G71_19890, G4G71_28280.
- sn-Glycero-3-phosphoethanolamine => Ethanolamine + sn-Glycerol 3-phosphate. sn-Glycero-3-phosphoethanolamine + H2O <=> Ethanolamine + sn-Glycerol 3-phosphate (R01470, EC 3.1.4.46). Catalysed by glycerophosphoryl diester phosphodiesterase: G4G71_16890, G4G71_20205.
- CDP-diacylglycerol => Phosphatidylglycerophosphate. CDP-diacylglycerol + sn-Glycerol 3-phosphate <=> CMP + Phosphatidylglycerophosphate (R01801, EC 2.7.8.5). Catalysed by CDP-diacylglycerol---glycerol-3-phosphate 3-phosphatidyltransferase: pgsA (G4G71_14500).
- Phosphatidylglycerol => Cardiolipin. 2 Phosphatidylglycerol <=> Cardiolipin + Glycerol (R07390, EC 2.7.8.-). Catalysed by cardiolipin synthase A/B: cls (G4G71_01900), G4G71_08135, clsB (G4G71_15610).
- Phosphatidylglycerol => Cardiolipin. Phosphatidylglycerol + Phosphatidylethanolamine <=> Cardiolipin + Ethanolamine (R11062, EC 2.7.8.-). Catalysed by cardiolipin synthase C: family.
- CDP-diacylglycerol => Phosphatidylcholine. CDP-diacylglycerol + Choline <=> CMP + Phosphatidylcholine (R05794, EC 2.7.8.24). Catalysed by phosphatidylcholine synthase: G4G71_09155.

Other genes on the map:
- G4G71_04095: haloacid dehalogenase-like hydrolase [K21830; EC 3.1.3.75]
- G4G71_28950: phosphatidylglycerophosphatase
- G4G71_04005: phospholipase

Name of this pathway: Glycerophospholipid metabolism - Pseudomonas multiresinivorans
KEGG pathway pmui00564
Class: Metabolism > Lipid metabolism

Modules complete in this genome:
- Phosphatidylethanolamine (PE) biosynthesis, PA => PS => PE (M00093)
